FAD biosynthesis in Salinibacter ruber DSM 13855

Class: Cofactor biosynthesis. Proteins placed by automatic annotation (unreviewed entries).

Sub-pathway: FAD from FMN
Step 1 of 1: FAD synthase (EC 2.7.7.2); riboflavin kinase (EC 2.7.1.26). Genes: ribF (SRU_1775, Q2S1N9)
  FMN + ATP + H(+) = FAD + diphosphate [RHEA:17237]
  riboflavin + ATP = FMN + ADP + H(+) [RHEA:14357]
